Organism: Allium sativum
Source: MapMan bin assignment (PLAZA 5.0)

Genes assigned to this bin (3):
- Asa5G00297
- Asa6G00963
- Asa6G02457

MapMan bin: Cellular respiration > glycolysis > cytosolic glycolysis > phosphoglycerate kinase
Identifier: 2.1.1.5
Parent bin: Cellular respiration > glycolysis > cytosolic glycolysis
